Pathway: Galactose metabolism - Ceratosolen solmsi marchali (fig wasp)
KEGG pathway csol00052
Organism: Ceratosolen solmsi marchali (fig wasp) (Eukaryotes > Animals > Insects > Hymenoptera)
Projected from a reference pathway through KEGG orthologs, so not all of it need apply to this organism.
Class: Metabolism > Carbohydrate metabolism

## Galactose degradation, Leloir pathway, galactose => alpha-D-glucose-1P (module M00632, complete in this genome)
1. D-Galactose <=> alpha-D-Galactose (R10619, EC 5.1.3.3). Catalysed by aldose 1-epimerase: 105368355, 105361689.
2. alpha-D-Galactose => alpha-D-Galactose 1-phosphate. ATP + alpha-D-Galactose <=> ADP + alpha-D-Galactose 1-phosphate (R01092, EC 2.7.1.6). Catalysed by galactokinase: 105366693.
3. alpha-D-Galactose 1-phosphate + UDP-glucose <=> UDP-alpha-D-galactose + D-Glucose 1-phosphate. UDP-glucose + alpha-D-Galactose 1-phosphate <=> D-Glucose 1-phosphate + UDP-alpha-D-galactose (R00955, EC 2.7.7.12). Catalysed by UDPglucose--hexose-1-phosphate uridylyltransferase: Galt (105359227).
4. UDP-alpha-D-galactose <=> UDP-glucose. UDP-glucose <=> UDP-alpha-D-galactose (R00291, EC 5.1.3.2). Catalysed by UDP-glucose 4-epimerase: 105364223, Gale (105361111).

## Further reactions
- D-Tagatose 6-phosphate <=> D-Tagatose 1,6-bisphosphate. D-Tagatose 6-phosphate + ATP <=> D-Tagatose 1,6-bisphosphate + ADP (R03236, EC 2.7.1.11). Catalysed by 6-phosphofructokinase 1: Pfk (105363131).
- D-Tagatose 6-phosphate <=> D-Tagatose 1,6-bisphosphate. CTP + D-Tagatose 6-phosphate <=> CDP + D-Tagatose 1,6-bisphosphate (R03237, EC 2.7.1.11). Catalysed by 6-phosphofructokinase 1: Pfk.
- D-Tagatose 6-phosphate <=> D-Tagatose 1,6-bisphosphate. UTP + D-Tagatose 6-phosphate <=> UDP + D-Tagatose 1,6-bisphosphate (R03238, EC 2.7.1.11). Catalysed by 6-phosphofructokinase 1: Pfk.
- D-Tagatose 6-phosphate <=> D-Tagatose 1,6-bisphosphate. ITP + D-Tagatose 6-phosphate <=> IDP + D-Tagatose 1,6-bisphosphate (R03239, EC 2.7.1.11). Catalysed by 6-phosphofructokinase 1: Pfk.
- Lactose => alpha-D-Glucose + D-Galactose. Lactose + H2O <=> alpha-D-Glucose + D-Galactose (R01678, EC 3.2.1.23). Catalysed by beta-galactosidase: 105359244, 105367247, 105367248.
- alpha-D-Glucose <=> alpha-D-Glucose 6-phosphate. ATP + alpha-D-Glucose <=> ADP + alpha-D-Glucose 6-phosphate (R01786, EC 2.7.1.1). Catalysed by hexokinase: Hex-A (105368881).
- Sucrose => D-Glucose + D-Fructose. Sucrose + H2O <=> D-Fructose + D-Glucose (R00801, EC 3.2.1.20). Catalysed by alpha-glucosidase: 105366272, 105361554; lysosomal alpha-glucosidase: 105366539.
- D-Glucose 1-phosphate <=> UDP-glucose. UTP + D-Glucose 1-phosphate <=> Diphosphate + UDP-glucose (R00289, EC 2.7.7.9). Catalysed by UTP--glucose-1-phosphate uridylyltransferase: UGP (105368191).
- D-Glucose 1-phosphate <=> alpha-D-Glucose 6-phosphate (R00959, EC 5.4.2.2). Catalysed by phosphoglucomutase: Pgm1 (105362302); phosphoglucomutase / phosphopentomutase: Pgm2a (105366033).

## Modules complete in this genome
- Galactose degradation, Leloir pathway, galactose => alpha-D-glucose-1P (M00632)
- UDP-Gal biosynthesis, Gal => UDP-Gal (M00554)
